Cell wall organisation > sporopollenin > export
Zea mays, MapMan bin assignment (PLAZA 5.0)

Identifier: 21.8.2
Parent bin: Cell wall organisation > sporopollenin
Child terms with annotated genes: Cell wall organisation > sporopollenin > export > sporopollenin precursor exporter (1)

Cell wall organisation > sporopollenin > export > sporopollenin precursor exporter (1):
- LOC100285145 (ABC transporter-like protein)
